Organism: Phyllostachys edulis
Source: MapMan bin assignment (PLAZA 5.0)

Genes assigned to this bin (14):
PH02Gene03742, PH02Gene10253, PH02Gene03784, PH02Gene46452, PH02Gene45277, PH02Gene26232, PH02Gene25440, PH02Gene40178, PH02Gene04493, PH02Gene36843, PH02Gene14629, PH02Gene02403, PH02Gene33926, PH02Gene08763

MapMan bin: Vesicle trafficking > post-Golgi trafficking > coat protein recruiting > ARF-GTPase
Identifier: 22.3.2.1
Parent bin: Vesicle trafficking > post-Golgi trafficking > coat protein recruiting
